TRNA-queuosine biosynthesis in Sphingomicrobium lutaoense

Class: tRNA modification. Proteins placed by automatic annotation (unreviewed entries).

Member: preQ1 synthase (EC 1.7.1.13). Genes: queF (FHS50_001432, A0A839YZ46)
  7-aminomethyl-7-carbaguanine + 2 NADP(+) = 7-cyano-7-carbaguanine + 2 NADPH + 3 H(+) [RHEA:13409]
Member: tRNA-guanosine(34) preQ1 transglycosylase (EC 2.4.2.29). Genes: tgt (FHS50_000357, A0A839Z408)
  7-aminomethyl-7-carbaguanine + guanosine(34) in tRNA = 7-aminomethyl-7-carbaguanosine(34) in tRNA + guanine [RHEA:24104]
Member: S-adenosylmethionine:tRNA ribosyltransferase-isomerase (EC 2.4.99.17). Genes: queA (FHS50_000354, A0A839YSR3)
  7-aminomethyl-7-carbaguanosine(34) in tRNA + S-adenosyl-L-methionine = epoxyqueuosine(34) in tRNA + adenine + L-methionine + 2 H(+) [RHEA:32155]
Member: epoxyqueuosine reductase (EC 1.17.99.6). Genes: queG (FHS50_002091, A0A839Z121)
  epoxyqueuosine(34) in tRNA + AH2 = queuosine(34) in tRNA + A + H2O [RHEA:32159]
